# Phosphotransferase system (PTS) - Ochrobactrum quorumnocens
KEGG pathway och02060
Organism: Ochrobactrum quorumnocens (Prokaryotes > Bacteria > Alphaproteobacteria > Ochrobactrum)
The steps and any description are KEGG's general ones. This genome's genes are matched to them by orthology.
Class: Environmental Information Processing > Membrane transport

## Interactions and regulation (reference wiring, genes placed by orthology)
  CES85_4572 [ptsI] activates CES85_2623 [ptsH] by phosphorylation.
  CES85_2623 [ptsH] activates CES85_2622 [manXa], the complex of CES85_4570 [srlE] + CES85_4571 [srlB] + CES85_4569 [srlA] and the complex of CES85_4581 [gatB] + CES85_4579 [gatC] + CES85_4580 [gatA] by phosphorylation.
  CES85_2622 [manXa] is linked to D-Mannose 6-phosphate (relation type not given).
  The complex of CES85_4581 [gatB] + CES85_4579 [gatC] + CES85_4580 [gatA] is linked to Galactitol 1-phosphate (relation type not given).
  The complex of CES85_4570 [srlE] + CES85_4571 [srlB] + CES85_4569 [srlA] is linked to Sorbitol 6-phosphate (relation type not given).
  D-Mannose is linked to CES85_2622 [manXa] (relation type not given).
  Nitrogen is linked to ptsN (relation type not given).
  D-Sorbitol is linked to the complex of CES85_4570 [srlE] + CES85_4571 [srlB] + CES85_4569 [srlA] (relation type not given).
  Galactitol is linked to the complex of CES85_4581 [gatB] + CES85_4579 [gatC] + CES85_4580 [gatA] (relation type not given).

## Genes
  CES85_4572: phosphoenolpyruvate-protein phosphotransferase [K08483; EC 2.7.3.9]
  CES85_2623: phosphocarrier, HPr family protein [K02784]
  CES85_2622: PTS system fructose IIA component family protein [K02793; EC 2.7.1.191]
  CES85_4571: PTS system glucitol/sorbitol-specific IIA component family protein [K02781; EC 2.7.1.198]
  CES85_4570: sorbitol phosphotransferase enzyme II family protein [K02782; EC 2.7.1.198]
  CES85_4569: PTS system enzyme II sorbitol-specific factor family protein [K02783]
  CES85_4580: phosphoenolpyruvate-dependent sugar phosphotransferase system, EIIA 2 family protein [K02773; EC 2.7.1.200]
  CES85_4581: PTS system, Lactose/Cellobiose specific IIB subunit [K02774; EC 2.7.1.200]
  CES85_4579: PTS system sugar-specific permease component family protein [K02775]
  CES85_2392: phosphoenolpyruvate-protein phosphotransferase [K08484; EC 2.7.3.9]
  ptsN (CES85_0175): PTS IIA-like nitrogen-regulatory protein PtsN [K02806; EC 2.7.1.-]
